Pyridoxal 5'-phosphate biosynthesis in Bacillus fungorum

Class: Cofactor biosynthesis. Proteins placed by automatic annotation (unreviewed entries).

Member: pyridoxal 5'-phosphate synthase (glutamine hydrolyzing) (EC 4.3.3.6). Genes: pdxS (CO726_29010, A0A2G6Q598)
  aldehydo-D-ribose 5-phosphate + D-glyceraldehyde 3-phosphate + L-glutamine = pyridoxal 5'-phosphate + L-glutamate + phosphate + 3 H2O + H(+) [RHEA:31507]
Member: pyridoxal 5'-phosphate synthase (glutamine hydrolyzing) (EC 4.3.3.6); glutaminase (EC 3.5.1.2). Genes: pdxT (CO726_29005, A0A2G6Q5I2)
  aldehydo-D-ribose 5-phosphate + D-glyceraldehyde 3-phosphate + L-glutamine = pyridoxal 5'-phosphate + L-glutamate + phosphate + 3 H2O + H(+) [RHEA:31507]
  L-glutamine + H2O = L-glutamate + NH4(+) [RHEA:15889]
